MapMan bin: Protein modification > glycosylation > N-linked glycosylation > dolichol-phosphate-linked oligosaccharide precursor assembly > alpha-1,3/1,6-mannosyltransferase (ALG2)
Species: Marchantia polymorpha
Database: MapMan bin assignment (MapMan store resource 538)
Identifier: 18.1.1.4.4
Parent bin: Protein modification > glycosylation > N-linked glycosylation > dolichol-phosphate-linked oligosaccharide precursor assembly

Genes assigned to this bin (1):
- mapoly0001s0113
